Oxidative phosphorylation in Pelagibacterium luteolum

Class: Energy metabolism. Proteins placed by automatic annotation (unreviewed entries).

Member: cytochrome-c oxidase (EC 7.1.1.9). Genes: SAMN04487974_102434 (A0A1G7TYP5), SAMN04487974_12515 (A0A1G8A288)
  4 Fe(II)-[cytochrome c] + O2 + 8 H(+)(in) = 4 Fe(III)-[cytochrome c] + 2 H2O + 4 H(+)(out) [RHEA:11436]
Other members. Genes: SAMN04487974_11732 (A0A1G7Z2R1)
